A KEGG organism pathway
Organism: Mycobacterium intracellulare MOTT-02 (Prokaryotes > Bacteria > Actinomycetota > Mycobacterium)
Derived from the reference map by orthology, which does not show that the pathway is active here.

[Reactions]
sn-Glycerol 3-phosphate => 1-Acyl-sn-glycerol 3-phosphate. sn-Glycerol 3-phosphate + Acyl-CoA <=> 1-Acyl-sn-glycerol 3-phosphate + CoA (R00851, EC 2.3.1.15). Catalysed by glycerol-3-phosphate O-acyltransferase: OCO_30650, OCO_17560.
1-Acyl-sn-glycerol 3-phosphate => Phosphatidate. Phosphatidate + CoA <=> 1-Acyl-sn-glycerol 3-phosphate + Acyl-CoA (R02241, EC 2.3.1.51). Catalysed by 1-acyl-sn-glycerol-3-phosphate acyltransferase: OCO_22590.
1,2-Diacyl-sn-glycerol => Triacylglycerol. Triacylglycerol + CoA <=> 1,2-Diacyl-sn-glycerol + Acyl-CoA (R02251, EC 2.3.1.20). Catalysed by wax synthase / diacylglycerol O-acyltransferase: OCO_11840, OCO_06300, OCO_28480, OCO_03090, OCO_48750, OCO_19510, OCO_32050, OCO_17540, OCO_40570; diacylglycerol O-acyltransferase / trehalose O-mycolyltransferase / mycolyltransferase Ag85: OCO_50130, OCO_02190, OCO_26500.
1-Acylglycerol => Glycerol. 1-Acylglycerol + H2O <=> Glycerol + Fatty acid (R01351, EC 3.1.1.23). Catalysed by acylglycerol lipase: OCO_49160.
sn-Glycerol 3-phosphate => Glycerol. sn-Glycerol 3-phosphate + H2O <=> Glycerol + Orthophosphate (R00841, EC 3.1.3.21). Catalysed by glycerol-1-phosphatase: OCO_29210.
Glycerol => sn-Glycerol 3-phosphate. ATP + Glycerol <=> ADP + sn-Glycerol 3-phosphate (R00847, EC 2.7.1.30). Catalysed by glycerol kinase: OCO_03590.
1,2-Diacyl-sn-glycerol => Phosphatidate. ATP + 1,2-Diacyl-sn-glycerol <=> ADP + Phosphatidate (R02240, EC 2.7.1.107). Catalysed by diacylglycerol kinase (ATP): OCO_21710.
D-Glyceraldehyde <=> D-Glycerate. D-Glyceraldehyde + NAD+ + H2O <=> D-Glycerate + NADH + H+ (R01752, EC 1.2.1.3). Catalysed by aldehyde dehydrogenase (NAD+): OCO_06050, OCO_13440, OCO_49740, OCO_48670, OCO_50310, OCO_11800, OCO_12500, OCO_14280, OCO_08120, OCO_19020, OCO_33880, OCO_38460, OCO_17100.
D-Glycerate => 2-Phospho-D-glycerate. D-Glycerate + ATP <=> 2-Phospho-D-glycerate + ADP (R08572, EC 2.7.1.165). Catalysed by glycerate 2-kinase: OCO_22350.
Glycerol <=> D-Glyceraldehyde. Glycerol + NADP+ <=> D-Glyceraldehyde + NADPH + H+ (R01041, EC 1.1.1.2). Catalysed by alcohol dehydrogenase (NADP+): OCO_37360.

This pathway is Glycerolipid metabolism - Mycobacterium intracellulare MOTT-02.
KEGG pathway mit00561
Class: Metabolism > Lipid metabolism
